Path2Models BMID000000141282: Pentose phosphate pathway
Organism: Neosartorya fischeri (strain ATCC 1020 / DSM 3700 / FGSC A1164 / NRRL 181)
21 reactions and 28 genes.
The model assigns no subsystems; reactions are grouped by the KEGG pathway of their KEGG reaction, so a group may be only a fragment of its pathway. Arrows are two-way because the pipeline did not curate directions.

- D-fructofuranose 1,6-bisphosphate(4-) <-> D-glyceraldehyde 3-phosphate + glycerone phosphate in the intracellular. D-fructose-1,6-bisphosphate D-glyceraldehyde-3-phosphate-lyase (glycerone-phosphate-forming) (EC 4.1.2.13), encoded by NFIA_065640 or NFIA_076970.
- D-glyceraldehyde 3-phosphate + acetaldehyde <-> 2-deoxy-D-ribofuranose 5-phosphate(2-) in the intracellular. 2-deoxy-D-ribose-5-phosphate acetaldehyde-lyase (D-glyceraldehyde-3-phosphate-forming) (EC 4.1.2.4), encoded by NFIA_027770 or NFIA_070670.
- H(+) + 2-deoxy-D-ribofuranose 5-phosphate(2-) + ADP <-> ATP + Deoxyribose in the intracellular. R02750 (EC 2.7.1.15), encoded by NFIA_039550 or NFIA_101730.
- sedoheptulose 7-phosphate(2-) + D-glyceraldehyde 3-phosphate <-> D-xylulose 5-phosphate(2-) + D-ribose 5-phosphate in the intracellular. Sedoheptulose-7-phosphate:D-glyceraldehyde-3-phosphate glycolaldehyde transferase (EC 2.2.1.1), encoded by NFIA_003880 or NFIA_004690 or tktA.
- H(+) + AMP + 5-phosphoribosyl diphosphate <-> ATP + D-ribose 5-phosphate in the intracellular. ATP:D-ribose-5-phosphate diphosphotransferase (EC 2.7.6.1), encoded by NFIA_026920 or NFIA_063980 or NFIA_105300.
- H(+) + ADP + D-ribose 5-phosphate <-> ATP + beta-D-ribose in the intracellular. ATP:D-ribose 5-phosphotransferase (EC 2.7.1.15), encoded by NFIA_039550 or NFIA_101730.
- D-ribulose 5-phosphate(2-) <-> D-ribose 5-phosphate in the intracellular. D-ribose-5-phosphate aldose-ketose-isomerase (EC 5.3.1.20, 5.3.1.6), encoded by NFIA_056380 or NFIA_086330.
- alpha-D-ribose 1-phosphate(2-) <-> D-ribose 5-phosphate in the intracellular. D-Ribose 1,5-phosphomutase (EC 5.4.2.2, 5.4.2.7), encoded by NFIA_034490 or pgmA.
- D-xylulose 5-phosphate(2-) <-> D-ribulose 5-phosphate(2-) in the intracellular. D-Ribulose-5-phosphate 3-epimerase (EC 5.1.3.1), encoded by NFIA_090440.
- CO(2) + D-ribulose 5-phosphate(2-) + NADPH <-> 6-phosphonatooxy-D-gluconate + NADP(+) in the intracellular. 6-phospho-D-gluconate:NADP+ 2-oxidoreductase (decarboxylating) (EC 1.1.1.-, 1.1.1.44), encoded by NFIA_053740 or NFIA_054380.
- H2O + 6-O-phosphono-D-glucono-1,5-lactone <-> H(+) + 6-phosphonatooxy-D-gluconate in the intracellular. 6-Phospho-D-glucono-1,5-lactone lactonohydrolase (EC 3.1.1.31), encoded by NFIA_021660.
- H(+) + 6-phosphonatooxy-D-gluconate + ADP <-> ATP + D-gluconate in the intracellular. ATP:D-Gluconate 6-phosphotransferase (EC 2.7.1.12), encoded by NFIA_104200.
- H2O + D-glucono-1,5-lactone <-> H(+) + D-gluconate in the intracellular. D-Glucono-1,5-lactone lactonohydrolase (EC 3.1.1.17), encoded by NFIA_095940.
- H(+) + 6-O-phosphono-D-glucono-1,5-lactone + NADPH <-> NADP(+) + beta-D-glucose 6-phosphate(2-) in the intracellular. D-glucose-6-phosphate:NADP+ 1-oxidoreductase (EC 1.1.1.49), encoded by NFIA_068650.
- alpha-D-glucose 6-phosphate(2-) <-> beta-D-glucose 6-phosphate(2-) in the intracellular. alpha-D-Glucose 6-phosphate ketol-isomerase (EC 5.1.3.15, 5.3.1.9), encoded by NFIA_085240 or NFIA_107290.
- D-xylulose 5-phosphate(2-) + D-erythrose 4-phosphate(2-) <-> D-glyceraldehyde 3-phosphate + beta-D-fructofuranose 6-phosphate(2-) in the intracellular. D-Fructose 6-phosphate:D-glyceraldehyde-3-phosphate glycolaldehyde transferase (EC 2.2.1.1), encoded by NFIA_003880 or NFIA_004690 or tktA.
- D-erythrose 4-phosphate(2-) + beta-D-fructofuranose 6-phosphate(2-) <-> sedoheptulose 7-phosphate(2-) + D-glyceraldehyde 3-phosphate in the intracellular. sedoheptulose-7-phosphate:D-glyceraldehyde-3-phosphate glyceronetransferase (EC 2.2.1.2), encoded by NFIA_078100.
- H(+) + D-fructofuranose 1,6-bisphosphate(4-) + ADP <-> ATP + beta-D-fructofuranose 6-phosphate(2-) in the intracellular. ATP:D-fructose-6-phosphate 1-phosphotransferase (EC 2.7.1.11), encoded by NFIA_044540 or fbp1.
- H2O + D-fructofuranose 1,6-bisphosphate(4-) <-> beta-D-fructofuranose 6-phosphate(2-) + phosphate in the intracellular. D-Fructose-1,6-bisphosphate 1-phosphohydrolase (EC 3.1.3.11), encoded by fbp1 or NFIA_044540.
- beta-D-fructofuranose 6-phosphate(2-) <-> alpha-D-glucose 6-phosphate(2-) in the intracellular. alpha-D-Glucose 6-phosphate ketol-isomerase (EC 5.3.1.9), encoded by NFIA_085240.
- H(+) + AMP + D-fructofuranose 1,6-bisphosphate(4-) <-> ADP + beta-D-fructofuranose 6-phosphate(2-) in the intracellular. ADP:D-fructose-6-phosphate 1-phosphotransferase (EC 2.7.1.146), encoded by NFIA_044540 or fbp1.

Genes: NFIA_065640, NFIA_076970, NFIA_044540, fbp1, NFIA_085240, NFIA_107290, NFIA_039550, NFIA_101730, NFIA_027770, NFIA_070670, NFIA_026920, NFIA_063980, NFIA_105300, NFIA_003880, NFIA_004690, tktA, NFIA_056380, NFIA_086330, NFIA_090440, NFIA_053740, NFIA_054380, NFIA_021660, NFIA_068650, NFIA_104200, NFIA_095940, NFIA_078100, NFIA_034490, pgmA